Organism: Chenopodium quinoa
Source: MapMan bin assignment (MapMan store resource 546)

Genes assigned to this bin (3):
- aur62026885-ra
- aur62044058-ra
- aur62032634-ra

MapMan bin: Phytohormone action > abscisic acid > perception and signalling > signal transducer (KEG)
Identifier: 11.1.2.4
Parent bin: Phytohormone action > abscisic acid > perception and signalling
